A KEGG organism pathway
Organism: Buteo buteo (common buzzard) (Eukaryotes > Animals > Birds > Accipitriformes)
Derived from the reference map by orthology, which does not show that the pathway is active here.
Only part of this genome's gene assignments is listed here.

## Genes
DCTN1 (142033554): dynactin 1 [K04648]
ACTG1 (142038633): actin, cytoplasmic 2 isoform X1 [K05692]
142039227: actin beta/gamma 1 [K05692]
ACTB (142045109): actin, cytoplasmic 1 isoform X1 [K05692]
MYL1 (142031073): myosin light chain 1/3, skeletal muscle isoform isoform X1 [K05738]
TNNC1 (142042648): troponin C, slow skeletal and cardiac muscles [K05865]
142029696: tubulin alpha [K07374]
142030463: tubulin alpha [K07374]
142031344: tubulin alpha [K07374]
142031345: tubulin alpha [K07374]
142032507: tubulin alpha [K07374]
142040974: tubulin alpha [K07374]
142040975: tubulin alpha [K07374]
TUBA1B (142040976): tubulin alpha-1B chain [K07374]
142041960: tubulin alpha [K07374]
142041963: tubulin alpha [K07374]
142043647: tubulin alpha [K07374]
142026320: tubulin beta [K07375]
TUBB1 (142026796): tubulin beta [K07375]
TUBB6 (142028931): tubulin beta [K07375]
TUBB3 (142036194): tubulin beta [K07375]
142042472: tubulin beta [K07375]
142042473: tubulin beta [K07375]
TUBB4B (142043617): tubulin beta [K07375]
MYO3B (142031285): myosin III [K08834; EC 2.7.11.1]
MYO3A (142040084): myosin III [K08834; EC 2.7.11.1]
TPM3 (142037054): tropomyosin alpha-3 chain isoform X1 [K09290]
MYL2 (142036432): myosin regulatory light chain 2, ventricular/cardiac muscle isoform [K10351]
MYH10 (142038908): myosin-10 [K10352]
MYH9 (142042016): myosin-9 [K10352]
MYH11 (142045449): myosin-11 isoform X1 [K10352]
ACTA1 (142038168): actin, alpha skeletal muscle [K10354]
MYO1B (142031118): myosin I [K10356]
MYO1C (142033051): myosin I [K10356]
MYO1D (142034620): myosin I [K10356]
MYO1F (142035737): myosin I [K10356]
MYO1H (142036423): myosin I [K10356]
MYO1G (142037998): myosin I [K10356]
MYO1E (142039129): myosin I [K10356]
MYO1A (142041270): myosin I [K10356]
MYO5B (142026607): myosin V [K10357]
142035354: myosin V [K10357]
MYO5C (142039091): myosin V [K10357]
MYO5A (142039092): myosin V [K10357]
MYO6 (142039702): myosin VI [K10358]
MYO7A (142041545): myosin VIIa [K10359]
MYO9B (142035672): myosin IX [K10360]
MYO9A (142039250): myosin IX [K10360]
MYO15B (142038779): myosin XV [K10361]
MYO15A (142045188): myosin XV [K10361]
MYO18A (142033106): myosin XVIII [K10362]
MYO18B (142037120): myosin XVIII [K10362]
CAPZA3 (142042203): F-actin-capping protein subunit alpha-3 [K10364]
CAPZA1 (142043860): F-actin-capping protein subunit alpha-1 [K10364]
CAPZA2 (142045535): F-actin-capping protein subunit alpha-2 isoform X1 [K10364]
CAPZB (142030956): F-actin-capping protein subunit beta isoform X1 [K10365]
TNNI1 (142043654): troponin I, slow skeletal muscle [K10371]
TPM1 (142039165): tropomyosin alpha-1 chain isoform X1 [K10373]
TPM2 (142027332): tropomyosin beta chain isoform X1 [K10374]
TPM4 (142035689): tropomyosin alpha-4 chain isoform X1 [K10375]
TUBG1 (142034811): tubulin gamma [K10389]
TUBD1 (142033179): tubulin delta [K10390]
TUBE1 (142039817): tubulin epsilon [K10391]
KIF1B (142030887): kinesin family member 1 [K10392]
KIF1A (142033380): kinesin family member 1 [K10392]
KIF3A (142044534): kinesin family member 3A [K10394]
KIF4A (142043217): kinesin family member 4 [K10395]
KIF5C (142031482): kinesin heavy chain [K10396; EC 5.6.1.3]
KIF5B (142039587): kinesin-1 heavy chain isoform X1 [K10396; EC 5.6.1.3]
KIF5A (142041209): kinesin heavy chain [K10396; EC 5.6.1.3]
KIF6 (142038007): kinesin family member 6/9 [K10397]
KIF9 (142038268): kinesin family member 6/9 [K10397]
KIF11 (142030245): kinesin family member 11 [K10398]
KIF12 (142033077): kinesin family member 12 [K10399]
KIF15 (142043855): kinesin family member 15 [K10400]
KIF18A (142039950): kinesin family member 18A [K10401]
142029062: kinesin family member 20 [K10402]
KIF20B (142030225): kinesin family member 20 [K10402]
KIF20A (142044153): kinesin family member 20 [K10402]
KIF26A (142031899): kinesin family member 26 [K10404]
KIF26B (142038112): kinesin family member 26 [K10404]
KIFC1 (142026169): kinesin family member C1 (minus-end-directed kinesin ATPase) [K10405; EC 5.6.1.4]
KIFC3 (142036871): kinesin family member C2/C3 [K10406]
KLC1 (142031905): kinesin light chain [K10407]
KLC4 (142037793): kinesin light chain [K10407]
142028869: dynein axonemal heavy chain [K10408]
DNAH7 (142031126): dynein axonemal heavy chain [K10408]
DNAH10 (142037235): dynein axonemal heavy chain [K10408]
DNAH11 (142037474): dynein axonemal heavy chain [K10408]
DNAH8 (142037589): dynein axonemal heavy chain [K10408]
DNAH17 (142038604): dynein axonemal heavy chain [K10408]
DNAH9 (142038907): dynein axonemal heavy chain [K10408]
DNAH5 (142042499): dynein axonemal heavy chain [K10408]
DNAH1 (142042863): dynein axonemal heavy chain [K10408]
DNAH12 (142042907): dynein axonemal heavy chain [K10408]
DNAH3 (142045215): dynein axonemal heavy chain [K10408]
DNAI1 (142026635): dynein axonemal intermediate chain 1 [K10409]
DNAL1 (142032218): dynein axonemal light chain 1 [K10411]
DNAL4 (142041942): dynein axonemal light chain 4 [K10412]
DYNC1H1 (142031929): dynein cytoplasmic 1 heavy chain [K10413]
DYNC2H1 (142041331): dynein cytoplasmic 2 heavy chain [K10414]
DYNC1I2 (142031283): dynein cytoplasmic 1 intermediate chain [K10415]
DYNC1I1 (142041061): dynein cytoplasmic 1 intermediate chain [K10415]
DYNC2LI1 (142037972): dynein cytoplasmic 2 light intermediate chain [K10417]
DYNLRB2 (142036241): dynein light chain roadblock-type [K10419]
DYNLRB1 (142045317): dynein light chain roadblock-type [K10419]
DYNLT3 (142033560): dynein light chain Tctex-type 1/3 [K10420]
DYNLT1 (142034490): dynein light chain Tctex-type 1/3 [K10420]
142040877: dynactin 2 [K10424]
DCTN2 (142040973): dynactin 2 [K10424]
DCTN3 (142027029): dynactin 3 [K10425]
DCTN4 (142044380): dynactin 4 [K10426]
DCTN5 (142045323): dynactin 5 [K10427]
DCTN6 (142035862): dynactin 6 [K10428]
DNAI2 (142038417): dynein axonemal intermediate chain 2 [K11143]
CENPE (142032901): centromeric protein E [K11498]
TNNC2 (142028502): troponin C, skeletal muscle [K12042]
TNNI2 (142040258): troponin I, fast skeletal muscle [K12043]
TNNT2 (142043653): troponin T, cardiac muscle isoform X1 [K12045]
TNNT3 (142040260): troponin T, fast skeletal muscle isoform X1 [K12046]
ACTC1 (142032138): actin, alpha cardiac muscle 1 [K12314]
142040408: actin, alpha cardiac muscle [K12314]
ACTG2 (142038327): actin, gamma-enteric smooth muscle [K12315]
142031695: myosin X [K12559]
MYO10 (142042484): myosin X [K12559]
MYL3 (142038301): myosin light chain 3 [K12749]
142035061: myosin light chain 4 [K12750]
MYL6 (142041085): myosin light chain 6 [K12751]
MYL7 (142038366): myosin regulatory light chain 2, atrial isoform isoform X1 [K12754]
MYL9 (142045034): myosin regulatory light polypeptide 9 [K12755]
MYL10 (142032999): myosin regulatory light chain 10 [K12756]
142028963: myosin regulatory light chain 12 [K12757]
MYL12B (142028964): myosin regulatory light chain 12 [K12757]
142026078: fast skeletal myosin light chain 2 [K12758]
STARD9 (142032227): StAR-related lipid transfer protein 9 [K16491]
HOOK3 (142027086): protein HOOK3 [K16536]
ACTR1A (142030310): centractin [K16575]
ACTR10 (142031826): actin-related protein 10 [K16576]
BICDL1 (142036459): BICD family-like cargo adapter [K16756]
KIF23 (142038842): kinesin family member 23 [K17387]
MYO16 (142044696): myosin XVI [K17481]
142025810: myosin heavy chain 6/7 [K17751]
142025939: myosin heavy chain 6/7 [K17751]
142027972: myosin heavy chain 6/7 [K17751]
KIF13B (142040739): kinesin family member 13 [K17914]
KIF13A (142042486): kinesin family member 13 [K17914]
KIF14 (142035999): kinesin family member 14 [K17915]
KIF16B (142034379): kinesin family member 16B [K17916]
KIF25 (142038197): kinesin family member 25 [K18627]
KIF7 (142039009): kinesin family member 7 [K18806]
KIF3B (142028033): kinesin family member 3B [K20196]
KIF3C (142040710): kinesin family member 3C [K20197]
MYO7B (142032838): myosin VIIb [K21868]
KIF21A (142029811): kinesin family member 21 [K24185]
KIF21B (142043562): kinesin family member 21 [K24185]
KIF27 (142027324): kinesin family member 27 [K24186]
142028505: myosin heavy chain 1/2/3/4/8/13/7B/15 [K24220]
MYH15 (142033773): myosin-15 [K24220]
142038886: myosin heavy chain 1/2/3/4/8/13/7B/15 [K24220]
142038887: myosin heavy chain 1/2/3/4/8/13/7B/15 [K24220]
142038888: myosin heavy chain 1/2/3/4/8/13/7B/15 [K24220]
142038889: myosin heavy chain 1/2/3/4/8/13/7B/15 [K24220]
142038890: myosin heavy chain 1/2/3/4/8/13/7B/15 [K24220]
142038891: myosin heavy chain 1/2/3/4/8/13/7B/15 [K24220]
142038892: myosin heavy chain 1/2/3/4/8/13/7B/15 [K24220]
142038893: myosin heavy chain 1/2/3/4/8/13/7B/15 [K24220]
142038894: myosin heavy chain 1/2/3/4/8/13/7B/15 [K24220]
142038895: myosin heavy chain 1/2/3/4/8/13/7B/15 [K24220]
142038896: myosin heavy chain 1/2/3/4/8/13/7B/15 [K24220]
MYH7B (142045453): myosin-7B [K24220]
DNAI3 (142036093): dynein axonemal intermediate chain 3 [K24722]
DNAI4 (142035307): dynein axonemal intermediate chain 4 [K24723]
KIFAP3 (142035860): kinesin-associated protein 3 [K25388]
DYNLT2 (142037614): dynein light chain Tctex-type 2 [K25419]
DYNLT4 (142035494): dynein light chain Tctex-type 4 [K25420]
DYNLT5 (142035524): dynein light chain Tctex-type 5 [K25421]
MYO19 (142033198): myosin XIX [K25838]
KIF18B (142035045): kinesin family member 18B [K26156]
KIF19 (142038414): kinesin family member 19 [K26157]
142045115: kinesin family member 19 [K26157]

This pathway is Motor proteins - Buteo buteo (common buzzard).
KEGG pathway bbut04814
Class: Cellular Processes > Cell motility
